Organism: Dyadobacter fermentans DSM 18053, genome GCF_000023125.1 (Bacteroidota); 13 of 14 orthologous groups of one pathway present.

- GlnS, Glutamyl-tRNA synthetase (COG0008; EC 6.1.1.17): DFER_RS12355 (WP_015811971.1, 556 aa), DFER_RS21240 (WP_015813707.1, 516 aa)
  tRNA(Glu) + L-glutamate + ATP = L-glutamyl-tRNA(Glu) + AMP + diphosphate
- HemA, Glutamyl-tRNA reductase (COG0373; EC 1.2.1.70): DFER_RS12285 (WP_015811957.1, 419 aa)
  (S)-4-amino-5-oxopentanoate + tRNA(Glu) + NADP(+) = L-glutamyl-tRNA(Glu) + NADPH + H(+)
- HemL, Glutamate-1-semialdehyde aminotransferase (COG0001; EC 5.4.3.8): DFER_RS05660 (WP_015810651.1, 430 aa), DFER_RS09315 (WP_015811377.1, 432 aa), DFER_RS26205 (WP_041735518.1, 448 aa)
  (S)-4-amino-5-oxopentanoate = 5-aminolevulinate
- HemB, Delta-aminolevulinic acid dehydratase (porphobilinogen synthase) (COG0113; EC 4.2.1.24): DFER_RS18110 (WP_015813101.1, 327 aa)
  2 5-aminolevulinate = porphobilinogen + 2 H2O + H(+)
- HemC, Porphobilinogen deaminase (COG0181; EC 2.5.1.61): DFER_RS16220 (WP_015812733.1, 307 aa)
  4 porphobilinogen + H2O = hydroxymethylbilane + 4 NH4(+)
- HemD, Uroporphyrinogen-III synthase (COG1587; EC 4.2.1.75): DFER_RS14395 (WP_015812378.1, 260 aa)
  hydroxymethylbilane = uroporphyrinogen III + H2O
- HemE, Uroporphyrinogen-III decarboxylase (COG0407; EC 4.1.1.37): DFER_RS16950 (WP_015812879.1, 342 aa)
  uroporphyrinogen III + 4 H(+) = coproporphyrinogen III + 4 CO2
- HemF, Coproporphyrinogen III oxidase, oxygen-dependent (COG0408; EC 1.3.3.3): DFER_RS11690 (WP_015811837.1, 303 aa)
  coproporphyrinogen III + O2 + 2 H(+) = protoporphyrinogen IX + 2 CO2 + 2 H2O
- HemN, Coproporphyrinogen III oxidase, SAM-dependent (COG0635; EC 1.3.98.3): DFER_RS26520 (WP_015814752.1, 454 aa), DFER_RS28805 (WP_015815201.1, 374 aa)
  coproporphyrinogen III + 2 S-adenosyl-L-methionine = protoporphyrinogen IX + 2 5'-deoxyadenosine + 2 L-methionine + 2 CO2
- HemY, Protoporphyrinogen IX oxidase (COG1232; EC 1.3.3.4): DFER_RS27010 (WP_015814849.1, 471 aa)
  protoporphyrinogen IX + 3 O2 = protoporphyrin IX + 3 H2O2
- HemJ, Protoporphyrinogen oxidase HemJ (COG1981; EC 1.3.99.-): DFER_RS18635 (WP_015813202.1, 184 aa)
- HemH, Protoheme ferro-lyase (ferrochelatase) (COG0276; EC 4.99.1.1): DFER_RS22010 (WP_015813862.1, 357 aa)
- CysG2, Siroheme synthase (precorrin-2 oxidase/ferrochelatase domain) (COG1648; EC 1.3.1.76): DFER_RS23815 (WP_015814222.1, 195 aa)
  precorrin-2 + NAD(+) = sirohydrochlorin + NADH + 2 H(+)
Not found in this genome: FldA (COG0716)

Pathway or system: Heme biosynthesis.
